Organism: Caballeronia arvi. Proteins placed by automatic annotation (unreviewed entries).

Other members. Genes: AWB74_06702 (A0A158KRH1)

Pathway: 4-hydroxyphenylacetate degradation (aromatic compound metabolism) in Caballeronia arvi.
